External stimuli response > virus > virus movement
Calamus simplicifolius, MapMan bin assignment (PLAZA 5.0)

Identifier: 26.11.1
Parent bin: External stimuli response > virus
Child terms with annotated genes: External stimuli response > virus > virus movement > plasmodesmal protein (PDLP) (9)

External stimuli response > virus > virus movement > plasmodesmal protein (PDLP) (9):
CALSI_Maker00007499 CALSI_Maker00007502 CALSI_Maker00016268 CALSI_Maker00019709 CALSI_Maker00022265 CALSI_Maker00024880 CALSI_Maker00035667 CALSI_Maker00040785 CALSI_Maker00040860
